Treponema denticola ATCC 700768

Carbohydrate-active enzymes of this genome, by CAZy family (locus or protein name [GenBank protein]).
Taxonomy ID: 158
Lineage: cellular organisms; Bacteria; Pseudomonadati; Spirochaetota; Spirochaetia; Treponematales; Treponemataceae; Treponema
Glycoside Hydrolases (GH) in 17 proteins; GlycosylTransferases (GT) in 22 proteins; Carbohydrate-Binding Modules (CBM) in 7 proteins

GH1 (1): E4N78_06780 [UTY23866.1]
GH2 (1): E4N78_06590 [UTY23831.1]
GH3 (2): E4N78_01100 [UTY22916.1]; E4N78_05115 [UTY23583.1]
GH13 (2): E4N78_00295 [UTY22781.1]; E4N78_13145 [UTY24957.1]
GH20 (1): E4N78_06645 [UTY23841.1]
GH23 (1): E4N78_03460 [UTY23295.1]
GH23+CBM50+CBM50 (1): E4N78_06150 [UTY23755.1]
GH57 (2): E4N78_03740 [UTY23345.1]; E4N78_06960 [UTY23898.1]
GH63 (1): E4N78_04495 [UTY23480.1]
GH77 (1): E4N78_09945 (MalQ) [UTY24401.1]
GH166 (1): E4N78_08765 [UTY24198.1]
GH171 (1): E4N78_09485 [UTY24326.1]
GHnc (1): E4N78_12370 [UTY24827.1]
GT2 (5): E4N78_09540 [UTY25188.1]; E4N78_09550 [UTY24334.1]; E4N78_07165 [UTY23929.1]; E4N78_07175 [UTY23931.1]; E4N78_09530 [UTY24331.1]
GT4 (3): E4N78_00955 [UTY22890.1]; E4N78_09155 [UTY24268.1]; E4N78_07720 [UTY24026.1]
GT5 (1): E4N78_07645 (GlgA) [UTY24011.1]
GT26 (1): E4N78_05480 [UTY23644.1]
GT28 (3): E4N78_05175 [UTY23593.1]; E4N78_05180 [UTY23594.1]; E4N78_08495 (MurG) [UTY24155.1]
GT35 (1): E4N78_11655 [UTY24708.1]
GT51 (2): E4N78_06180 (PbpC) [UTY23761.1]; E4N78_06555 [UTY23826.1]
GT119 (2): E4N78_06450 (RodA) [UTY23808.1]; E4N78_05015 (FtsW) [UTY23564.1]
GT122 (1): E4N78_07170 [UTY23930.1]
GTnc (3): E4N78_06835 [UTY23875.1]; E4N78_07160 [UTY23928.1]; E4N78_06840 [UTY23876.1]
CBM48+GH13 (1): E4N78_00130 (GlgX) [UTY22751.1]
CBM50 (2): E4N78_03455 [UTY23294.1]; E4N78_01455 [UTY22978.1]
CBM50+CBM50 (3): E4N78_06755 [UTY23861.1]; E4N78_12510 [UTY25223.1]; E4N78_11925 [UTY24750.1]